Pathway: Pentose phosphate pathway - Parabacteroides merdae
KEGG pathway pmer00030
Organism: Parabacteroides merdae (Prokaryotes > Bacteria > Bacteroidota > Parabacteroides)
Derived from the reference map by orthology, which does not show that the pathway is active here.
Class: Metabolism > Carbohydrate metabolism

Pentose phosphate pathway (Pentose phosphate cycle) (module M00004, complete in this genome):
1. beta-D-Glucose 6-phosphate => D-Glucono-1,5-lactone 6-phosphate. beta-D-Glucose 6-phosphate + NADP+ <=> D-Glucono-1,5-lactone 6-phosphate + NADPH + H+ (R02736, EC 1.1.1.363, 1.1.1.49). Catalysed by glucose-6-phosphate 1-dehydrogenase: zwf (INE87_01198). Alternatively: beta-D-Glucose 6-phosphate + NAD+ <=> D-Glucono-1,5-lactone 6-phosphate + NADH + H+ (R10907, EC 1.1.1.363). Catalysed by glucose-6-phosphate 1-dehydrogenase: zwf.
2. D-Glucono-1,5-lactone 6-phosphate => 6-Phospho-D-gluconate. D-Glucono-1,5-lactone 6-phosphate + H2O <=> 6-Phospho-D-gluconate (R02035, EC 3.1.1.31). Catalysed by 6-phosphogluconolactonase: INE87_01197; 6-phosphogluconolactonase: pgl_1 (INE87_00737), pgl_2 (INE87_01811).
3. 6-Phospho-D-gluconate => D-Ribulose 5-phosphate. 6-Phospho-D-gluconate + NADP+ <=> D-Ribulose 5-phosphate + CO2 + NADPH + H+ (R01528, EC 1.1.1.44). Catalysed by 6-phosphogluconate dehydrogenase: gnd (INE87_01199). Alternatively: 6-Phospho-D-gluconate + NAD+ <=> D-Ribulose 5-phosphate + CO2 + NADH + H+ (R10221, EC 1.1.1.343). Catalysed by 6-phosphogluconate dehydrogenase: gnd.
4. D-Ribulose 5-phosphate <=> D-Xylulose 5-phosphate (R01529, EC 5.1.3.1). Catalysed by ribulose-phosphate 3-epimerase: rpe (INE87_00212).
5. From the product of step 3: D-Ribulose 5-phosphate <=> D-Ribose 5-phosphate. D-Ribose 5-phosphate <=> D-Ribulose 5-phosphate (R01056, EC 5.3.1.6). Catalysed by ribose 5-phosphate isomerase B: rpiB (INE87_01217).
6. D-Ribose 5-phosphate + D-Xylulose 5-phosphate <=> Sedoheptulose 7-phosphate + D-Glyceraldehyde 3-phosphate. Sedoheptulose 7-phosphate + D-Glyceraldehyde 3-phosphate <=> D-Ribose 5-phosphate + D-Xylulose 5-phosphate (R01641, EC 2.2.1.1). Catalysed by transketolase: tkt (INE87_01216).
7. Sedoheptulose 7-phosphate + D-Glyceraldehyde 3-phosphate <=> D-Erythrose 4-phosphate + D-Fructose 6-phosphate (R08575, EC 2.2.1.2). Catalysed by transaldolase: tal (INE87_02201).
8. D-Erythrose 4-phosphate + D-Xylulose 5-phosphate <=> D-Fructose 6-phosphate + D-Glyceraldehyde 3-phosphate. D-Fructose 6-phosphate + D-Glyceraldehyde 3-phosphate <=> D-Erythrose 4-phosphate + D-Xylulose 5-phosphate (R01067, EC 2.2.1.1). Catalysed by transketolase: tkt.
9. D-Fructose 6-phosphate <=> alpha-D-Glucose 6-phosphate. alpha-D-Glucose 6-phosphate <=> D-Fructose 6-phosphate (R13199, EC 5.3.1.9). Catalysed by glucose-6-phosphate isomerase: pgi (INE87_01423).
10. alpha-D-Glucose 6-phosphate <=> beta-D-Glucose 6-phosphate (R02739, EC 5.3.1.9). Catalysed by glucose-6-phosphate isomerase: pgi.

Formaldehyde assimilation, ribulose monophosphate pathway (module M00345, partly present):
1. D-Ribulose 5-phosphate + Formaldehyde <=> D-arabino-Hex-3-ulose 6-phosphate. Reaction R05338. No gene is listed for this step.
2. D-arabino-Hex-3-ulose 6-phosphate <=> D-Fructose 6-phosphate. Reaction R05339. No gene is listed for this step.
3. D-Fructose 6-phosphate => D-Fructose 1,6-bisphosphate. ATP + D-Fructose 6-phosphate <=> ADP + D-Fructose 1,6-bisphosphate (R00756, EC 2.7.1.11). Catalysed by 6-phosphofructokinase 1: pfkA_1 (INE87_00719), pfkA_2 (INE87_01974); ATP-dependent phosphofructokinase / diphosphate-dependent phosphofructokinase: pfkA2 (INE87_02485).
4. D-Fructose 1,6-bisphosphate <=> D-Glyceraldehyde 3-phosphate. D-Fructose 1,6-bisphosphate <=> Glycerone phosphate + D-Glyceraldehyde 3-phosphate (R01068, EC 4.1.2.13). Catalysed by fructose-bisphosphate aldolase, class II: fda (INE87_01586); fructose-bisphosphate aldolase, class I: fbaB_2 (INE87_01397).

Further reactions:
  2-Dehydro-3-deoxy-6-phospho-D-gluconate <=> D-Glyceraldehyde 3-phosphate + Pyruvate (R05605, EC 4.1.2.14). Catalysed by 2-dehydro-3-deoxyphosphogluconate aldolase / (4S)-4-hydroxy-2-oxoglutarate aldolase: eda (INE87_02799).
  D-Ribose 5-phosphate <=> 5-Phospho-alpha-D-ribose 1-diphosphate. ATP + D-Ribose 5-phosphate <=> AMP + 5-Phospho-alpha-D-ribose 1-diphosphate (R01049, EC 2.7.6.1). Catalysed by ribose-phosphate pyrophosphokinase: prs (INE87_01933).
  2-Dehydro-3-deoxy-D-gluconate => 2-Dehydro-3-deoxy-6-phospho-D-gluconate. ATP + 2-Dehydro-3-deoxy-D-gluconate <=> ADP + 2-Dehydro-3-deoxy-6-phospho-D-gluconate (R01541, EC 2.7.1.45). Catalysed by 2-dehydro-3-deoxygluconokinase: INE87_02800.
  D-Fructose 6-phosphate <=> D-Fructose 1,6-bisphosphate. Diphosphate + D-Fructose 6-phosphate <=> Orthophosphate + D-Fructose 1,6-bisphosphate (R00764, EC 2.7.1.90). Catalysed by diphosphate-dependent phosphofructokinase: pfp (INE87_01524); ATP-dependent phosphofructokinase / diphosphate-dependent phosphofructokinase: pfkA2.
  D-Fructose 1,6-bisphosphate => D-Fructose 6-phosphate. D-Fructose 1,6-bisphosphate + H2O <=> D-Fructose 6-phosphate + Orthophosphate (R00762, EC 3.1.3.11). Catalysed by fructose-1,6-bisphosphatase III: fbp (INE87_01478).
  alpha-D-Glucose 6-phosphate <=> beta-D-Fructose 6-phosphate (R02740, EC 5.3.1.9). Catalysed by glucose-6-phosphate isomerase: pgi.
  D-Ribose <=> D-Ribose 5-phosphate. ATP + D-Ribose <=> ADP + D-Ribose 5-phosphate (R01051, EC 2.7.1.15). Catalysed by ribokinase: rbsK (INE87_01208).
  alpha-D-Ribose 1-phosphate <=> D-Ribose 5-phosphate (R01057, EC 5.4.2.2). Catalysed by phosphoglucomutase: pgcA (INE87_03723).
  2-Deoxy-D-ribose 5-phosphate <=> D-Glyceraldehyde 3-phosphate. 2-Deoxy-D-ribose 5-phosphate <=> D-Glyceraldehyde 3-phosphate + Acetaldehyde (R01066, EC 4.1.2.4). Catalysed by deoxyribose-phosphate aldolase: INE87_02652.
  Deoxyribose <=> 2-Deoxy-D-ribose 5-phosphate. 2-Deoxy-D-ribose 5-phosphate + ADP <=> Deoxyribose + ATP (R02750, EC 2.7.1.15). Catalysed by ribokinase: rbsK.

Modules complete in this genome:
  Pentose phosphate pathway (Pentose phosphate cycle) (M00004)
  PRPP biosynthesis, ribose-5P => PRPP (M00005)
  Pentose phosphate pathway, oxidative phase, glucose-6P => ribulose-5P (M00006)
  Pentose phosphate pathway, non-oxidative phase, fructose-6P => ribose-5P (M00007)
  Galacturonate degradation, bacteria, galacturonate => pyruvate + glyceraldehyde-3P (M00631)
